Archaella in Nocardia brasiliensis ATCC 700358 HUJEG-1

Genome GCF_000250675.2 (Actinomycetota); 1 of 14 orthologous groups present.

- ArnR, Transcriptional regulator of archaellar expression ArnR (COG4742): O3I_RS09260 (WP_041562505.1, 364 aa)
Not found in this genome: ArlA (COG1681), ArlJ (COG1955), ArlH (COG2874), ArlD (COG3351), ArlC (COG3352), ArlF (COG3353), ArlG (COG3354), AbfR1 (COG3355), ArlK (COG6082), ArlX (COG6090), CheF (COG2469), EarA (COG3373), TbsP (COG6084)
